Pathway: Sulfur metabolism - Ostrinia furnacalis (Asian corn borer)
KEGG pathway ofu00920
Organism: Ostrinia furnacalis (Asian corn borer) (Eukaryotes > Animals > Insects > Lepidoptera)
Genes are placed on KEGG's reference pathway by orthology. The organism may not use every step.
Class: Metabolism > Energy metabolism

Sulfur is an essential element for life and the metabolism of organic sulfur compounds plays an important role in the global sulfur cycle. Sulfur occurs in various oxidation states ranging from +6 in sulfate to -2 in sulfide (H2S). Sulfate reduction can occur in both an energy consuming assimilatory pathway and an energy producing dissimilatory pathway. The assimilatory pathway, which is found in a wide range of organisms, produces reduced sulfur compounds for the biosynthesis of S-containing amino acids and does not lead to direct excretion of sulfide. In the dissimilatory pathway, which is restricted to obligatory anaerobic bacterial and archaeal lineages, sulfate (or sulfur) is the terminal electron acceptor of the respiratory chain producing large quantities of inorganic sulfide. Both pathways start from the activation of sulfate by reaction with ATP to form adenylyl sulfate (APS). In the assimilatory pathway APS is converted to 3'-phosphoadenylyl sulfate (PAPS) and then reduced to sulfite, and sulfite is further reduced to sulfide by the assimilatory sulfite reductase. In the dissimilatory pathway APS is directly reduced to sulfite, and sulfite is further reduced to sulfide by the dissimilatory sulfite reductase. The capacity for oxidation of sulfur is quite widespread among bacteria and archaea, comprising phototrophs and chemolithoautotrophs. The SOX (sulfur-oxidation) system is a well-known sulfur oxidation pathway and is found in both photosynthetic and non-photosynthetic sulfur-oxidizing bacteria. Green sulfur bacteria and purple sulfur bacteria carry out anoxygenic photosynthesis with reduced sulfur compounds such as sulfide and elemental sulfur, as well as thiosulfate (in some species with the SOX system), as the electron donor for photoautotrophic growth. In some chemolithoautotrophic sulfur oxidizers (such as Thiobacillus denitrificans), it has been suggested that dissimilatory sulfur reduction enzymes operate in the reverse direction, forming a sulfur oxidation pathway from sulfite to APS and then to sulfate.

Reactions
  Sulfate <=> Adenylyl sulfate. ATP + Sulfate <=> Diphosphate + Adenylyl sulfate (R00529, EC 2.7.7.4). Catalysed by 3'-phosphoadenosine 5'-phosphosulfate synthase: Papss (114351774).
  Adenylyl sulfate => 3'-Phosphoadenylyl sulfate. ATP + Adenylyl sulfate <=> ADP + 3'-Phosphoadenylyl sulfate (R00509, EC 2.7.1.25). Catalysed by 3'-phosphoadenosine 5'-phosphosulfate synthase: Papss.
  O-Acetyl-L-serine + Hydrogen sulfide => L-Cysteine. O-Acetyl-L-serine + Hydrogen sulfide <=> L-Cysteine + Acetate (R00897, EC 2.5.1.47). Catalysed by cysteine synthase: 114365597.
  3'-Phosphoadenylyl sulfate => Adenylyl sulfate. 3'-Phosphoadenylyl sulfate + H2O <=> Adenylyl sulfate + Orthophosphate (R00508, EC 3.1.3.7). Catalysed by 3'(2'), 5'-bisphosphate nucleotidase: 114352743; Golgi-resident PAP phosphatase: 114350909.
  Sulfite => Sulfate. Sulfite + Oxygen + H2O <=> Sulfate + Hydrogen peroxide (R00533, EC 1.8.3.1). Catalysed by sulfite oxidase: shop (114359150).
  Hydrogen sulfide => S-Sulfanylglutathione. Hydrogen sulfide + Glutathione + Quinone <=> S-Sulfanylglutathione + Hydroquinone (R11929, EC 1.8.5.8). Catalysed by eukaryotic sulfide quinone oxidoreductase: 114354394, Sqor (114354412).
  S-Sulfanylglutathione => Sulfite. S-Sulfanylglutathione + Oxygen + H2O <=> Glutathione + Sulfite (R08678, EC 1.13.11.18). Catalysed by sulfur dioxygenase: 114359212.
  Methanethiol => Hydrogen sulfide. Methanethiol + Oxygen + H2O <=> Hydrogen sulfide + Formaldehyde + Hydrogen peroxide (R01851, EC 1.8.3.4). Catalysed by methanethiol oxidase: 114359961.
